Organism: Camelimonas lactis. Proteins placed by automatic annotation (unreviewed entries).

Sub-pathway: L-cysteine from L-serine
Step 1 of 2: serine O-acetyltransferase (EC 2.3.1.30). Genes: EV666_101598 (A0A4R2H131)
  L-serine + acetyl-CoA = O-acetyl-L-serine + CoA [RHEA:24560]

Pathway: L-cysteine biosynthesis (amino-acid biosynthesis) in Camelimonas lactis.
